Minicystis-rosea (paromita98/RECONSTRUCTION-OF-GENOME-SCALE-METABOLIC-MODEL), a genome-scale metabolic model of Minicystis rosea: subsystems with one or two reactions (part 1 of 5)

- Pyruvate + H+ + TPP → CO2 + 2-Hydroxyethyl-ThPP in the cytosol. pyruvate:thiamin diphosphate acetaldehydetransferase (decarboxylating) (EC 2.2.1.6, 4.1.3.18), encoded by NZ_CP016211_1_260773_261744 and (NZ_CP016211_1_3963416_3965014 or NZ_CP016211_1_9022750_9021158).
Subsystem: pyruvate fermentation to acetoin III

- Pyruvate + H+ + TPP → CO2 + 2-Hydroxyethyl-ThPP in the cytosol. pyruvate:thiamin diphosphate acetaldehydetransferase (decarboxylating) (EC 2.2.1.6, 4.1.3.18), encoded by NZ_CP016211_1_260773_261744 and (NZ_CP016211_1_3963416_3965014 or NZ_CP016211_1_9022750_9021158).
Subsystem: acetaldehyde biosynthesis II

- O2 + 2 2-Nitropropane → 2 H+ + 2 Nitrite + 2 Acetone in the cytosol. 2-Nitropropane:oxygen 2-oxidoreductase (EC 1.13.12.16, 1.13.11.32), encoded by NZ_CP016211_1_13114309_13115859.
Subsystem: alkylnitronates degradation

- 2 Cytochrome c3+ + 2 H2S2O3 → 2 H+ + 2 Cytochrome c2+ + Tetrathionate in the cytosol. Thiosulfate:ferricytochrome-c oxidoreductase (EC 1.8.2.2), no gene assigned.
- 3 H+ + 3 NADPH + Sulfite → 3 H2O + 3 NADP + H2S in the cytosol. hydrogen-sulfide:NADP+ oxidoreductase (EC 1.8.1.2), no gene assigned.
Subsystem: thiosulfate oxidation I (to tetrathionate)

- 3 O2 + 4 o-Aminophenol → 6 H2O + 2 Isophenoxazine in the cytosol. 2-aminophenol:oxygen oxidoreductase (dimerizing) (EC 1.10.3.4), encoded by NZ_CP016211_1_9145031_9146728.
- O2 + 2 o-Aminophenol → 2 H2O + 2 1,2-Benzoquinone monoimine in the cytosol. 2-aminophenol:oxygen oxidoreductase (EC 1.10.3.4), encoded by NZ_CP016211_1_9145031_9146728.
Subsystem: actinomycin D biosynthesis

- 4 H+ + O2 + 4 Fe2+ → 2 H2O + 4 fe3 in the cytosol. Fe(II):oxygen oxidoreductase (EC 1.16.3.1), no gene assigned.
Subsystem: BACTERIOFERRITIN-PWY

- 4 H+ + O2 + 4 Cytochrome c2+ → 2 H2O + 4 Cytochrome c3+ in the cytosol. Ferrocytochrome-c:oxygen oxidoreductase (EC 1.9.3.1), encoded by NZ_CP016211_1_1353825_1352341 or NZ_CP016211_1_5799808_5798279.
Subsystem: arsenite oxidation I (respiratory)

- 4 H+ + O2 + 4 Cytochrome c2+ → 2 H2O + 4 Cytochrome c3+ in the cytosol. Ferrocytochrome-c:oxygen oxidoreductase (EC 1.9.3.1), encoded by NZ_CP016211_1_1353825_1352341 or NZ_CP016211_1_5799808_5798279.
Subsystem: arsenite to oxygen electron transfer (via azurin)

- 4 H+ + O2 + 4 Cytochrome c2+ → 2 H2O + 4 Cytochrome c3+ in the cytosol. Ferrocytochrome-c:oxygen oxidoreductase (EC 1.9.3.1), encoded by NZ_CP016211_1_1353825_1352341 or NZ_CP016211_1_5799808_5798279.
- H+ + NADP + 2 Reducedferredoxin → NADPH + 2 Oxidizedferredoxin in the cytosol. Ferredoxin:NADP+ oxidoreductase (EC 1.18.1.2, 1.6.7.1), encoded by NZ_CP016211_1_11883876_11883145.
Subsystem: NADPH to cytochrome c oxidase via plastocyanin

- H2O + 4 Porphobilinogen → 4 NH3 + Hydroxymethylbilane in the cytosol. porphobilinogen:(4-[2-carboxyethyl]-3-[carboxymethyl]pyrrol-2-yl)methyltransferase (hydrolysing) (EC 2.5.1.61, 4.3.1.8), encoded by NZ_CP016211_1_12234266_12233370.
Subsystem: dipyrromethane cofactor biosynthesis

- H2O + ATP → H+ + ADP + Phosphate in the cytosol. ATP phosphohydrolase (protein-secreting) (EC 7.1.2.2, 3.6.3.14), encoded by NZ_CP016211_1_11247843_11249516 or NZ_CP016211_1_10067800_10068834 or NZ_CP016211_1_12942304_12941300 or NZ_CP016211_1_139702_138959 or NZ_CP016211_1_3291309_3293051 or NZ_CP016211_1_5379507_5378080 or NZ_CP016211_1_9443324_9441858.
Subsystem: PWY2B4Q-9

- H2O + ATP → H+ + ADP + Phosphate in the cytosol. ATP phosphohydrolase (protein-secreting) (EC 7.1.2.2, 3.6.3.14), encoded by NZ_CP016211_1_11247843_11249516 or NZ_CP016211_1_10067800_10068834 or NZ_CP016211_1_12942304_12941300 or NZ_CP016211_1_139702_138959 or NZ_CP016211_1_3291309_3293051 or NZ_CP016211_1_5379507_5378080 or NZ_CP016211_1_9443324_9441858.
- H2O [cytosol] + ATP [cytosol] + fe3 [extracellular space] → H+ [cytosol] + fe3 [cytosol] + ADP [cytosol] + Phosphate [cytosol]. ATP phosphohydrolase (ferric-ion-transporting) (EC 3.6.3.30, 7.2.2.e), encoded by NZ_CP016211_1_10597470_10595557 or NZ_CP016211_1_12141069_12140023 or NZ_CP016211_1_5196099_5195023 or NZ_CP016211_1_5372535_5370307 or NZ_CP016211_1_5605187_5603820 or NZ_CP016211_1_6748159_6746456 or NZ_CP016211_1_6993027_6994082 or NZ_CP016211_1_7375705_7374044 or NZ_CP016211_1_9787850_9788860.
Subsystem: arsenate detoxification III (mycothiol)

- H2O + ATP → H+ + ADP + Phosphate in the cytosol. ATP phosphohydrolase (protein-secreting) (EC 7.1.2.2, 3.6.3.14), encoded by NZ_CP016211_1_11247843_11249516 or NZ_CP016211_1_10067800_10068834 or NZ_CP016211_1_12942304_12941300 or NZ_CP016211_1_139702_138959 or NZ_CP016211_1_3291309_3293051 or NZ_CP016211_1_5379507_5378080 or NZ_CP016211_1_9443324_9441858.
- H2O [cytosol] + ATP [cytosol] + Puromycin [cytosol] → H+ [cytosol] + ADP [cytosol] + Phosphate [cytosol] + Puromycin [extracellular space]. xenobiotic-transporting ATPase (EC 7.6.2.2, 3.6.3.44), encoded by NZ_CP016211_1_3291309_3293051 or NZ_CP016211_1_5379507_5378080 or NZ_CP016211_1_9443324_9441858.
Subsystem: oleandomycin activation/inactivation

- H2O + ATP → H+ + ADP + Phosphate in the cytosol. ATP phosphohydrolase (protein-secreting) (EC 7.1.2.2, 3.6.3.14), encoded by NZ_CP016211_1_11247843_11249516 or NZ_CP016211_1_10067800_10068834 or NZ_CP016211_1_12942304_12941300 or NZ_CP016211_1_139702_138959 or NZ_CP016211_1_3291309_3293051 or NZ_CP016211_1_5379507_5378080 or NZ_CP016211_1_9443324_9441858.
- H2O [cytosol] + ATP [cytosol] + fe3 [extracellular space] → H+ [cytosol] + fe3 [cytosol] + ADP [cytosol] + Phosphate [cytosol]. ATP phosphohydrolase (ferric-ion-transporting) (EC 3.6.3.30, 7.2.2.e), encoded by NZ_CP016211_1_10597470_10595557 or NZ_CP016211_1_12141069_12140023 or NZ_CP016211_1_5196099_5195023 or NZ_CP016211_1_5372535_5370307 or NZ_CP016211_1_5605187_5603820 or NZ_CP016211_1_6748159_6746456 or NZ_CP016211_1_6993027_6994082 or NZ_CP016211_1_7375705_7374044 or NZ_CP016211_1_9787850_9788860.
Subsystem: arsenate detoxification II

- H2O + ATP → H+ + ADP + Phosphate in the cytosol. ATP phosphohydrolase (protein-secreting) (EC 7.1.2.2, 3.6.3.14), encoded by NZ_CP016211_1_11247843_11249516 or NZ_CP016211_1_10067800_10068834 or NZ_CP016211_1_12942304_12941300 or NZ_CP016211_1_139702_138959 or NZ_CP016211_1_3291309_3293051 or NZ_CP016211_1_5379507_5378080 or NZ_CP016211_1_9443324_9441858.
- H2O [cytosol] + ATP [cytosol] + fe3 [extracellular space] → H+ [cytosol] + fe3 [cytosol] + ADP [cytosol] + Phosphate [cytosol]. ATP phosphohydrolase (ferric-ion-transporting) (EC 3.6.3.30, 7.2.2.e), encoded by NZ_CP016211_1_10597470_10595557 or NZ_CP016211_1_12141069_12140023 or NZ_CP016211_1_5196099_5195023 or NZ_CP016211_1_5372535_5370307 or NZ_CP016211_1_5605187_5603820 or NZ_CP016211_1_6748159_6746456 or NZ_CP016211_1_6993027_6994082 or NZ_CP016211_1_7375705_7374044 or NZ_CP016211_1_9787850_9788860.
Subsystem: roxarsone degradation I

- H2O + ATP → H+ + ADP + Phosphate in the cytosol. ATP phosphohydrolase (protein-secreting) (EC 7.1.2.2, 3.6.3.14), encoded by NZ_CP016211_1_11247843_11249516 or NZ_CP016211_1_10067800_10068834 or NZ_CP016211_1_12942304_12941300 or NZ_CP016211_1_139702_138959 or NZ_CP016211_1_3291309_3293051 or NZ_CP016211_1_5379507_5378080 or NZ_CP016211_1_9443324_9441858.
Subsystem: PWY-8421

- H2O + ATP → H+ + ADP + Phosphate in the cytosol. ATP phosphohydrolase (protein-secreting) (EC 7.1.2.2, 3.6.3.14), encoded by NZ_CP016211_1_11247843_11249516 or NZ_CP016211_1_10067800_10068834 or NZ_CP016211_1_12942304_12941300 or NZ_CP016211_1_139702_138959 or NZ_CP016211_1_3291309_3293051 or NZ_CP016211_1_5379507_5378080 or NZ_CP016211_1_9443324_9441858.
Subsystem: PWY-8422

- H2O + ATP → H+ + ADP + Phosphate in the cytosol. ATP phosphohydrolase (protein-secreting) (EC 7.1.2.2, 3.6.3.14), encoded by NZ_CP016211_1_11247843_11249516 or NZ_CP016211_1_10067800_10068834 or NZ_CP016211_1_12942304_12941300 or NZ_CP016211_1_139702_138959 or NZ_CP016211_1_3291309_3293051 or NZ_CP016211_1_5379507_5378080 or NZ_CP016211_1_9443324_9441858.
Subsystem: PWY-8423

- H2O + ATP → H+ + ADP + Phosphate in the cytosol. ATP phosphohydrolase (protein-secreting) (EC 7.1.2.2, 3.6.3.14), encoded by NZ_CP016211_1_11247843_11249516 or NZ_CP016211_1_10067800_10068834 or NZ_CP016211_1_12942304_12941300 or NZ_CP016211_1_139702_138959 or NZ_CP016211_1_3291309_3293051 or NZ_CP016211_1_5379507_5378080 or NZ_CP016211_1_9443324_9441858.
- H2O [cytosol] + ATP [cytosol] + Phosphate [extracellular space] → H+ [cytosol] + ADP [cytosol] + 2 Phosphate [cytosol]. phosphate-transporting ATPase (EC 3.6.3.27, 3.A.1.7.-, 7.3.2.1), encoded by NZ_CP016211_1_139702_138959 or NZ_CP016211_1_8635201_8636202 or NZ_CP016211_1_9787853_9788899.
Subsystem: PI-ABC-TRANS

- H2O + ATP → H+ + ADP + Phosphate in the cytosol. ATP phosphohydrolase (protein-secreting) (EC 7.1.2.2, 3.6.3.14), encoded by NZ_CP016211_1_11247843_11249516 or NZ_CP016211_1_10067800_10068834 or NZ_CP016211_1_12942304_12941300 or NZ_CP016211_1_139702_138959 or NZ_CP016211_1_3291309_3293051 or NZ_CP016211_1_5379507_5378080 or NZ_CP016211_1_9443324_9441858.
- H+ [cytosol] + ADP [cytosol] + Phosphate [cytosol] + 4 Na+ [extracellular space] → H2O [cytosol] + ATP [cytosol] + 4 Na+ [cytosol]. Na+ F1FO ATP synthase (EC 7.2.2.1, 3.6.3.15), encoded by NZ_CP016211_1_11247843_11249516 and NZ_CP016211_1_634179_632767.
Subsystem: NA-F0F1ATPSYN

- 2 fe3 + NADH → H+ + 2 Fe2+ + NAD in the cytosol. Fe2+:NAD+ oxidoreductase (EC 1.16.1.7), no gene assigned.
Subsystem: iron reduction and absorption

- NAD + 2 L-Glutamate ⇌ H+ + NADH + 2-Oxoglutarate + L-Glutamine in the cytosol. L-glutamate:NAD+ oxidoreductase (transaminating) (EC 1.4.1.14), encoded by (NZ_CP016211_1_13153802_13152369 or NZ_CP016211_1_15296267_15294981) and NZ_CP016211_1_13158404_13154046.
Subsystem: L-glutamate biosynthesis IV

- NAD + 2 GSH ⇌ H+ + NADH + Oxidized glutathione in the cytosol. glutathione:NAD+ oxidoreductase (EC 1.8.1.7, 1.6.4.2), encoded by NZ_CP016211_1_664887_666254.
- 2 GSH + NADP ⇌ H+ + Oxidized glutathione + NADPH in the cytosol. glutathione:NADP+ oxidoreductase (EC 1.8.1.7, 1.6.4.2), encoded by NZ_CP016211_1_664887_666254.
Subsystem: glutathione-peroxide redox reactions

- H+ + 2-Oxoglutarate + L-Glutamine + NADPH → 2 L-Glutamate + NADP in the cytosol. L-Glutamate:NADP+ oxidoreductase (transaminating) (EC 1.4.1.13, 2.6.1.53), encoded by NZ_CP016211_1_13153802_13152369 and NZ_CP016211_1_13158404_13154046.
Subsystem: L-glutamine degradation II

- 2 H+ + H2O + Urea → CO2 + 2 NH3 in the cytosol. Urea amidohydrolase (EC 3.5.1.5), encoded by NZ_CP016211_1_4362597_4363247 or NZ_CP016211_1_4363376_4365088.
Subsystem: urea degradation II

- H+ + H2CO3 ⇌ CO2 + H2O in the cytosol. carbonate hydro-lyase (carbon-dioxide-forming) (EC 4.2.1.1), encoded by (NZ_CP016211_1_11260845_11261948 or NZ_CP016211_1_11920828_11922000) and NZ_CP016211_1_5600008_5598728.
Subsystem: cyanate degradation

- H+ + H2CO3 ⇌ CO2 + H2O in the cytosol. carbonate hydro-lyase (carbon-dioxide-forming) (EC 4.2.1.1), encoded by (NZ_CP016211_1_11260845_11261948 or NZ_CP016211_1_11920828_11922000) and NZ_CP016211_1_5600008_5598728.
- CO2 + H2O + Phosphoenolpyruvate → H+ + Phosphate + Oxaloacetate in the cytosol. phosphate:oxaloacetate carboxy-lyase (adding phosphate;phosphoenolpyruvate-forming) (EC 4.1.1.31), encoded by NZ_CP016211_1_6325109_6322344.
Subsystem: CO2 fixation into oxaloacetate (anaplerotic)

- ATP + Nicotinamide ribonucleotide ⇌ NAD + PPi in the cytosol. ATP:nicotinamide-nucleotide adenylyltransferase (EC 2.7.7.18), no gene assigned.
- ATP + Nicotinate ribonucleotide ⇌ PPi + Deamido-NAD in the cytosol. ATP:nicotinamide-nucleotide adenylyltransferase (EC 2.7.7.18), no gene assigned.
Subsystem: NAD biosynthesis III (from nicotinamide)

- CO2 + H2O + NH3 + 2 ATP → 3 H+ + 2 ADP + Phosphate + Carbamoylphosphate in the cytosol. Carbon-dioxide:ammonia ligase (ADP-forming,carbamate-phosphorylating) (EC 6.3.4.16, 2.7.2.5), encoded by NZ_CP016211_1_13049392_13052574.
Subsystem: guadinomine B biosynthesis

- Riboflavin + ATP → H+ + ADP + FMN in the cytosol. ATP:riboflavin 5'-phosphotransferase (EC 2.7.1.26), no gene assigned.
- ATP + FMN ⇌ PPi + FAD in the cytosol. ATP:FMN adenylyltransferase (EC 2.7.7.2), no gene assigned.
Subsystem: flavin biosynthesis IV (mammalian)

- H2O + ATP + L-Methionine → H+ + Phosphate + PPi + S-Adenosyl-L-methionine in the cytosol. ATP:L-methionine S-adenosyltransferase (EC 2.5.1.6, 2.4.2.13), encoded by NZ_CP016211_1_12247096_12248247.
- H2O + ATP + Selenomethionine → H+ + Phosphate + PPi + Se-Adenosylselenomethionine in the cytosol. ATP:L-selenomethione S-adenosyltransferase (EC 2.5.1.6, 2.4.2.13), encoded by NZ_CP016211_1_12247096_12248247.
Subsystem: ethylene biosynthesis I (plants)

- H2O + ATP + L-Methionine → H+ + Phosphate + PPi + S-Adenosyl-L-methionine in the cytosol. ATP:L-methionine S-adenosyltransferase (EC 2.5.1.6, 2.4.2.13), encoded by NZ_CP016211_1_12247096_12248247.
- H2O + ATP + Selenomethionine → H+ + Phosphate + PPi + Se-Adenosylselenomethionine in the cytosol. ATP:L-selenomethione S-adenosyltransferase (EC 2.5.1.6, 2.4.2.13), encoded by NZ_CP016211_1_12247096_12248247.
Subsystem: L-methionine degradation I (to L-homocysteine)

- H2O + ATP + L-Methionine → H+ + Phosphate + PPi + S-Adenosyl-L-methionine in the cytosol. ATP:L-methionine S-adenosyltransferase (EC 2.5.1.6, 2.4.2.13), encoded by NZ_CP016211_1_12247096_12248247.
- H2O + ATP + Selenomethionine → H+ + Phosphate + PPi + Se-Adenosylselenomethionine in the cytosol. ATP:L-selenomethione S-adenosyltransferase (EC 2.5.1.6, 2.4.2.13), encoded by NZ_CP016211_1_12247096_12248247.
Subsystem: 2'-deoxymugineic acid phytosiderophore biosynthesis

- H2O + ATP + L-Methionine → H+ + Phosphate + PPi + S-Adenosyl-L-methionine in the cytosol. ATP:L-methionine S-adenosyltransferase (EC 2.5.1.6, 2.4.2.13), encoded by NZ_CP016211_1_12247096_12248247.
- H2O + ATP + Selenomethionine → H+ + Phosphate + PPi + Se-Adenosylselenomethionine in the cytosol. ATP:L-selenomethione S-adenosyltransferase (EC 2.5.1.6, 2.4.2.13), encoded by NZ_CP016211_1_12247096_12248247.
Subsystem: S-adenosyl-L-methionine biosynthesis

- H+ + S-Adenosyl-L-methionine → CO2 + S-Adenosylmethioninamine in the cytosol. S-adenosyl-L-methionine carboxy-lyase [(5-deoxy-5-adenosyl)(3-aminopropyl)methylsulfonium-forming] (EC 4.1.1.50), no gene assigned.
- S-Adenosylmethioninamine + Spermidine ⇌ H+ + 5-Methylthioadenosine + Spermine in the cytosol. S-adenosylmethioninamine:spermidine 3-aminopropyltransferase (EC 2.5.1.16), no gene assigned.
Subsystem: spermine biosynthesis

- H+ + S-Adenosyl-L-methionine → CO2 + S-Adenosylmethioninamine in the cytosol. S-adenosyl-L-methionine carboxy-lyase [(5-deoxy-5-adenosyl)(3-aminopropyl)methylsulfonium-forming] (EC 4.1.1.50), no gene assigned.
Subsystem: aminopropylcadaverine biosynthesis

- H+ + S-Adenosyl-L-methionine → CO2 + S-Adenosylmethioninamine in the cytosol. S-adenosyl-L-methionine carboxy-lyase [(5-deoxy-5-adenosyl)(3-aminopropyl)methylsulfonium-forming] (EC 4.1.1.50), no gene assigned.
- H+ + L-Arginine → CO2 + Agmatine in the cytosol. L-arginine carboxy-lyase (agmatine-forming) (EC 4.1.1.19), encoded by NZ_CP016211_1_184068_185981.
Subsystem: spermidine biosynthesis III

- H2O + AMP → ribose-5-phosphate + Adenine in the cytosol. AMP phosphoribohydrolase (EC 3.2.2.4), no gene assigned.
- H2O + AMP → Adenine + alpha-D-Ribose 5-phosphate in the cytosol. AMP phosphoribohydrolase (EC 3.2.2.4), no gene assigned.
Subsystem: adenosine nucleotides degradation III

- H2O + NAD + 2-Oxopropanal → Pyruvate + 2 H+ + NADH in the cytosol. Pyruvaldehyde:NAD+ oxidoreductase (EC 1.2.1.22), encoded by NZ_CP016211_1_13020387_13018873 or NZ_CP016211_1_14442815_14441388 or NZ_CP016211_1_15517313_15515907 or NZ_CP016211_1_2927564_2926212 or NZ_CP016211_1_3995247_3993802 or NZ_CP016211_1_6728941_6727532.
- H2O + NAD + L-Lactaldehyde → 2 H+ + NADH + L-Lactate in the cytosol. (S)-lactaldehyde:NAD+ oxidoreductase (EC 1.2.1.21), encoded by NZ_CP016211_1_13020387_13018873 or NZ_CP016211_1_14442815_14441388 or NZ_CP016211_1_15517313_15515907 or NZ_CP016211_1_2927564_2926212 or NZ_CP016211_1_3995247_3993802 or NZ_CP016211_1_6728941_6727532.
Subsystem: L-lactaldehyde degradation (aerobic)

- H2O + NAD + 2-Oxopropanal → Pyruvate + 2 H+ + NADH in the cytosol. Pyruvaldehyde:NAD+ oxidoreductase (EC 1.2.1.22), encoded by NZ_CP016211_1_13020387_13018873 or NZ_CP016211_1_14442815_14441388 or NZ_CP016211_1_15517313_15515907 or NZ_CP016211_1_2927564_2926212 or NZ_CP016211_1_3995247_3993802 or NZ_CP016211_1_6728941_6727532.
- H2O + NAD + D-Lactaldehyde → 2 H+ + NADH + D-Lactate in the cytosol. (R)-Lactaldehyde:NAD+ 2-oxidoreductase (EC 1.2.1.47), encoded by NZ_CP016211_1_13020387_13018873 or NZ_CP016211_1_14442815_14441388 or NZ_CP016211_1_15517310_15515874 or NZ_CP016211_1_2927564_2926212 or NZ_CP016211_1_3995196_3993784 or NZ_CP016211_1_6107579_6108919 or NZ_CP016211_1_6728941_6727532.
Subsystem: methylglyoxal degradation VII

- NAD + L-Malate → CO2 + Pyruvate + NADH in the cytosol. (S)-malate:NAD+ oxidoreductase (decarboxylating) (EC 1.1.1.38), encoded by NZ_CP016211_1_1560809_1559178 or NZ_CP016211_1_6827924_6826278.
- H+ + Oxaloacetate → CO2 + Pyruvate in the cytosol. oxaloacetate carboxy-lyase (pyruvate-forming) (EC 1.1.1.38), encoded by NZ_CP016211_1_12490814_12491818 or NZ_CP016211_1_1560809_1559178 or NZ_CP016211_1_6827924_6826278.
Subsystem: L-malate degradation II

- NAD + D-Malate → CO2 + Pyruvate + NADH in the cytosol. (R)-Malate:NAD+ oxidoreductase (decarboxylating) (EC 1.1.1.83), no gene assigned.
Subsystem: D-malate degradation

- NAD + D-Malate → CO2 + Pyruvate + NADH in the cytosol. (R)-Malate:NAD+ oxidoreductase (decarboxylating) (EC 1.1.1.83), no gene assigned.
- O2 + Gentisate → H+ + Maleylpyruvate in the cytosol. Gentisate:oxygen 1,2-oxidoreductase (decyclizing) (EC 1.13.11.4), no gene assigned.
Subsystem: gentisate degradation II

- H+ + Oxaloacetate → CO2 + Pyruvate in the cytosol. oxaloacetate carboxy-lyase (pyruvate-forming) (EC 1.1.1.38), encoded by NZ_CP016211_1_12490814_12491818 or NZ_CP016211_1_1560809_1559178 or NZ_CP016211_1_6827924_6826278.
Subsystem: methylgallate degradation

- H+ + Oxaloacetate → CO2 + Pyruvate in the cytosol. oxaloacetate carboxy-lyase (pyruvate-forming) (EC 1.1.1.38), encoded by NZ_CP016211_1_12490814_12491818 or NZ_CP016211_1_1560809_1559178 or NZ_CP016211_1_6827924_6826278.
- H2O + NAD + 5-Carboxymethyl-2-hydroxymuconic semialdehyde ⇌ 2 H+ + NADH + 5-Carboxymethyl-2-hydroxymuconate in the cytosol. 5-carboxymethyl-2-hydroxymuconic-semialdehyde:NAD+ oxidoreductase (EC 1.2.1.60), encoded by NZ_CP016211_1_13020387_13018873 or NZ_CP016211_1_14442824_14441373 or NZ_CP016211_1_15299171_15297720 or NZ_CP016211_1_6728941_6727532.
Subsystem: protocatechuate degradation I (meta-cleavage pathway)

- L-Serine → Pyruvate + NH3 in the cytosol. L-serine ammonia-lyase (EC 4.3.1.17, 4.2.1.13), no gene assigned.
- L-Threonine → NH3 + 2-Oxobutyrate in the cytosol. L-threonine ammonia-lyase (2-oxobutanoate-forming) (EC 4.3.1.19, 4.2.1.16), no gene assigned.
Subsystem: L-threonine degradation I

- NAD + CoA + Acetaldehyde ⇌ H+ + NADH + Acetyl-CoA in the cytosol. acetaldehyde:NAD+ oxidoreductase (CoA-acetylating) (EC 1.2.1.10), encoded by NZ_CP016211_1_5021312_5022634.
- NAD + CoA + Butanal ⇌ H+ + NADH + Butyryl-CoA in the cytosol. butanal:NAD+ oxidoreductase (CoA-acylating) (EC 1.2.1.10), encoded by NZ_CP016211_1_5021312_5022634.
Subsystem: 2-hydroxypenta-2,4-dienoate degradation

- NAD + CoA + Acetaldehyde ⇌ H+ + NADH + Acetyl-CoA in the cytosol. acetaldehyde:NAD+ oxidoreductase (CoA-acetylating) (EC 1.2.1.10), encoded by NZ_CP016211_1_5021312_5022634.
- NAD + CoA + Butanal ⇌ H+ + NADH + Butyryl-CoA in the cytosol. butanal:NAD+ oxidoreductase (CoA-acylating) (EC 1.2.1.10), encoded by NZ_CP016211_1_5021312_5022634.
Subsystem: L-threonine degradation IV

- NAD + CoA + Acetaldehyde ⇌ H+ + NADH + Acetyl-CoA in the cytosol. acetaldehyde:NAD+ oxidoreductase (CoA-acetylating) (EC 1.2.1.10), encoded by NZ_CP016211_1_5021312_5022634.
- NAD + CoA + Butanal ⇌ H+ + NADH + Butyryl-CoA in the cytosol. butanal:NAD+ oxidoreductase (CoA-acylating) (EC 1.2.1.10), encoded by NZ_CP016211_1_5021312_5022634.
Subsystem: triethylamine degradation

- NAD + CoA + Acetaldehyde ⇌ H+ + NADH + Acetyl-CoA in the cytosol. acetaldehyde:NAD+ oxidoreductase (CoA-acetylating) (EC 1.2.1.10), encoded by NZ_CP016211_1_5021312_5022634.
- NAD + CoA + Butanal ⇌ H+ + NADH + Butyryl-CoA in the cytosol. butanal:NAD+ oxidoreductase (CoA-acylating) (EC 1.2.1.10), encoded by NZ_CP016211_1_5021312_5022634.
Subsystem: sulfoacetaldehyde degradation IV

- Phosphate + Acetyl-CoA ⇌ CoA + Acetylphosphate in the cytosol. acetyl-CoA:phosphate acetyltransferase (EC 2.3.1.8), no gene assigned.
- ATP + Acetate ⇌ ADP + Acetylphosphate in the cytosol. ATP:acetate phosphotransferase (EC 2.7.2.15, 2.7.2.1), no gene assigned.
Subsystem: methanogenesis from acetate

- Phosphate + Acetyl-CoA ⇌ CoA + Acetylphosphate in the cytosol. acetyl-CoA:phosphate acetyltransferase (EC 2.3.1.8), no gene assigned.
- ATP + Acetate ⇌ ADP + Acetylphosphate in the cytosol. ATP:acetate phosphotransferase (EC 2.7.2.15, 2.7.2.1), no gene assigned.
Subsystem: acetate and ATP formation from acetyl-CoA I

- Phosphate + Acetyl-CoA ⇌ CoA + Acetylphosphate in the cytosol. acetyl-CoA:phosphate acetyltransferase (EC 2.3.1.8), no gene assigned.
Subsystem: sulfoacetaldehyde degradation I

- Phosphate + Acetyl-CoA ⇌ CoA + Acetylphosphate in the cytosol. acetyl-CoA:phosphate acetyltransferase (EC 2.3.1.8), no gene assigned.
- ATP + Acetate ⇌ ADP + Acetylphosphate in the cytosol. ATP:acetate phosphotransferase (EC 2.7.2.15, 2.7.2.1), no gene assigned.
Subsystem: pyruvate fermentation to acetate II

- Phosphate + Acetyl-CoA ⇌ CoA + Acetylphosphate in the cytosol. acetyl-CoA:phosphate acetyltransferase (EC 2.3.1.8), no gene assigned.
- H+ + 3-Sulfopyruvate → CO2 + Sulfoacetaldehyde in the cytosol. sulfopyruvate carboxy-lyase (EC 4.1.1.79), no gene assigned.
Subsystem: sulfolactate degradation II

- 2 Acetyl-CoA ⇌ CoA + Acetoacetyl-CoA in the cytosol. Acetyl-CoA:acetyl-CoA C-acetyltransferase (EC 2.3.1.16, 2.3.1.9), encoded by NZ_CP016211_1_11582027_11580825 or NZ_CP016211_1_11746248_11747453 or NZ_CP016211_1_11976313_11975165 or NZ_CP016211_1_12117659_12118888 or NZ_CP016211_1_13986125_13987357 or NZ_CP016211_1_3589610_3588408 or NZ_CP016211_1_3790429_3789248.
- Acetyl-CoA + Butyryl-CoA ⇌ CoA + 3-Oxohexanoyl-CoA in the cytosol. butanoyl-CoA:acetyl-CoA C-butanoyltransferase (EC 2.3.1.16, 2.3.1.9), encoded by NZ_CP016211_1_11582027_11580759 or NZ_CP016211_1_11746263_11747450.
Subsystem: 2-deoxy-D-ribose degradation II

- H2O + NAD + L-Glutamate ⇌ H+ + NH3 + NADH + 2-Oxoglutarate in the cytosol. L-Glutamate:NAD+ oxidoreductase (deaminating) (EC 1.4.1.3), encoded by NZ_CP016211_1_7954315_7953320.
Subsystem: L-glutamate degradation I

- H2O + NAD + L-Glutamate ⇌ H+ + NH3 + NADH + 2-Oxoglutarate in the cytosol. L-Glutamate:NAD+ oxidoreductase (deaminating) (EC 1.4.1.3), encoded by NZ_CP016211_1_7954315_7953320.
- H2O + L-Glutamate + NADP ⇌ H+ + NH3 + 2-Oxoglutarate + NADPH in the cytosol. L-Glutamate:NADP+ oxidoreductase (deaminating) (EC 1.4.1.4), encoded by NZ_CP016211_1_13153802_13152369 and NZ_CP016211_1_13158404_13154046.
Subsystem: L-glutamate biosynthesis II

- H2O + NAD + L-Glutamate ⇌ H+ + NH3 + NADH + 2-Oxoglutarate in the cytosol. L-Glutamate:NAD+ oxidoreductase (deaminating) (EC 1.4.1.3), encoded by NZ_CP016211_1_7954315_7953320.
- H2O + L-Glutamate + NADP ⇌ H+ + NH3 + 2-Oxoglutarate + NADPH in the cytosol. L-Glutamate:NADP+ oxidoreductase (deaminating) (EC 1.4.1.4), encoded by NZ_CP016211_1_13153802_13152369 and NZ_CP016211_1_13158404_13154046.
Subsystem: L-glutamate degradation X

- H2O + NAD + L-Glutamate ⇌ H+ + NH3 + NADH + 2-Oxoglutarate in the cytosol. L-Glutamate:NAD+ oxidoreductase (deaminating) (EC 1.4.1.3), encoded by NZ_CP016211_1_7954315_7953320.
Subsystem: ethene biosynthesis IV (engineered)

- H2O + L-Glutamate + NADP ⇌ H+ + NH3 + 2-Oxoglutarate + NADPH in the cytosol. L-Glutamate:NADP+ oxidoreductase (deaminating) (EC 1.4.1.4), encoded by NZ_CP016211_1_13153802_13152369 and NZ_CP016211_1_13158404_13154046.
Subsystem: L-glutamate biosynthesis III

- H2O + L-Glutamine → NH3 + L-Glutamate in the cytosol. L-Glutamine amidohydrolase (EC 3.5.1.38, 3.5.1.2), encoded by NZ_CP016211_1_9526792_9526124.
- H2O + D-Glutamine → NH3 + D-Glutamate in the cytosol. D-Glutamine amidohydrolase (EC 3.5.1.38, 3.5.1.2), encoded by NZ_CP016211_1_9526792_9526124.
Subsystem: L-glutamine degradation I

- H2O + L-Glutamine → NH3 + L-Glutamate in the cytosol. L-Glutamine amidohydrolase (EC 3.5.1.38, 3.5.1.2), encoded by NZ_CP016211_1_9526792_9526124.
- H2O + D-Glutamine → NH3 + D-Glutamate in the cytosol. D-Glutamine amidohydrolase (EC 3.5.1.38, 3.5.1.2), encoded by NZ_CP016211_1_9526792_9526124.
Subsystem: L-glutamate biosynthesis I

- 2-Oxoglutarate + L-Alanine ⇌ Pyruvate + L-Glutamate in the cytosol. L-Alanine:2-oxoglutarate aminotransferase (EC 2.6.1.2), encoded by NZ_CP016211_1_4207570_4208757.
Subsystem: L-alanine degradation III

- 2-Oxoglutarate + L-Alanine ⇌ Pyruvate + L-Glutamate in the cytosol. L-Alanine:2-oxoglutarate aminotransferase (EC 2.6.1.2), encoded by NZ_CP016211_1_4207570_4208757.
Subsystem: L-alanine biosynthesis II

- H2O + NADP + 2,5-Dioxopentanoate ⇌ 2 H+ + 2-Oxoglutarate + NADPH in the cytosol. 2,5-dioxopentanoate:NADP+ 5-oxidoreductase (EC 1.2.1.3, 1.1.1.70), encoded by NZ_CP016211_1_13020387_13018873 or NZ_CP016211_1_14442815_14441388 or NZ_CP016211_1_15517313_15515907 or NZ_CP016211_1_2847230_2848525 or NZ_CP016211_1_6107594_6108952 or NZ_CP016211_1_6728941_6727532.
Subsystem: trans-4-hydroxy-L-proline degradation II

- H2O + NADP + 2,5-Dioxopentanoate ⇌ 2 H+ + 2-Oxoglutarate + NADPH in the cytosol. 2,5-dioxopentanoate:NADP+ 5-oxidoreductase (EC 1.2.1.3, 1.1.1.70), encoded by NZ_CP016211_1_13020387_13018873 or NZ_CP016211_1_14442815_14441388 or NZ_CP016211_1_15517313_15515907 or NZ_CP016211_1_2847230_2848525 or NZ_CP016211_1_6107594_6108952 or NZ_CP016211_1_6728941_6727532.
Subsystem: L-arabinose degradation III

- H2O + NADP + 2,5-Dioxopentanoate ⇌ 2 H+ + 2-Oxoglutarate + NADPH in the cytosol. 2,5-dioxopentanoate:NADP+ 5-oxidoreductase (EC 1.2.1.3, 1.1.1.70), encoded by NZ_CP016211_1_13020387_13018873 or NZ_CP016211_1_14442815_14441388 or NZ_CP016211_1_15517313_15515907 or NZ_CP016211_1_2847230_2848525 or NZ_CP016211_1_6107594_6108952 or NZ_CP016211_1_6728941_6727532.
Subsystem: D-arabinose degradation III

- H+ + 5-Dehydro-4-deoxy-D-glucarate → CO2 + H2O + 2,5-Dioxopentanoate in the cytosol. 5-Dehydro-4-deoxy-D-glucarate hydro-lyase (decarboxylating) (EC 4.2.1.41), no gene assigned.
- H2O + NADP + 2,5-Dioxopentanoate ⇌ 2 H+ + 2-Oxoglutarate + NADPH in the cytosol. 2,5-dioxopentanoate:NADP+ 5-oxidoreductase (EC 1.2.1.3, 1.1.1.70), encoded by NZ_CP016211_1_13020387_13018873 or NZ_CP016211_1_14442815_14441388 or NZ_CP016211_1_15517313_15515907 or NZ_CP016211_1_2847230_2848525 or NZ_CP016211_1_6107594_6108952 or NZ_CP016211_1_6728941_6727532.
Subsystem: D-galacturonate degradation II

- H+ + 5-Dehydro-4-deoxy-D-glucarate → CO2 + H2O + 2,5-Dioxopentanoate in the cytosol. 5-Dehydro-4-deoxy-D-glucarate hydro-lyase (decarboxylating) (EC 4.2.1.41), no gene assigned.
- H2O + NADP + 2,5-Dioxopentanoate ⇌ 2 H+ + 2-Oxoglutarate + NADPH in the cytosol. 2,5-dioxopentanoate:NADP+ 5-oxidoreductase (EC 1.2.1.3, 1.1.1.70), encoded by NZ_CP016211_1_13020387_13018873 or NZ_CP016211_1_14442815_14441388 or NZ_CP016211_1_15517313_15515907 or NZ_CP016211_1_2847230_2848525 or NZ_CP016211_1_6107594_6108952 or NZ_CP016211_1_6728941_6727532.
Subsystem: D-glucarate degradation II

- H+ + 5-Dehydro-4-deoxy-D-glucarate → CO2 + H2O + 2,5-Dioxopentanoate in the cytosol. 5-Dehydro-4-deoxy-D-glucarate hydro-lyase (decarboxylating) (EC 4.2.1.41), no gene assigned.
- H2O + NADP + 2,5-Dioxopentanoate ⇌ 2 H+ + 2-Oxoglutarate + NADPH in the cytosol. 2,5-dioxopentanoate:NADP+ 5-oxidoreductase (EC 1.2.1.3, 1.1.1.70), encoded by NZ_CP016211_1_13020387_13018873 or NZ_CP016211_1_14442815_14441388 or NZ_CP016211_1_15517313_15515907 or NZ_CP016211_1_2847230_2848525 or NZ_CP016211_1_6107594_6108952 or NZ_CP016211_1_6728941_6727532.
Subsystem: D-glucuronate degradation II

- H2O + NADP + 2,5-Dioxopentanoate ⇌ 2 H+ + 2-Oxoglutarate + NADPH in the cytosol. 2,5-dioxopentanoate:NADP+ 5-oxidoreductase (EC 1.2.1.3, 1.1.1.70), encoded by NZ_CP016211_1_13020387_13018873 or NZ_CP016211_1_14442815_14441388 or NZ_CP016211_1_15517313_15515907 or NZ_CP016211_1_2847230_2848525 or NZ_CP016211_1_6107594_6108952 or NZ_CP016211_1_6728941_6727532.
Subsystem: D-xylose degradation III

- H2O + NADP + 2,5-Dioxopentanoate ⇌ 2 H+ + 2-Oxoglutarate + NADPH in the cytosol. 2,5-dioxopentanoate:NADP+ 5-oxidoreductase (EC 1.2.1.3, 1.1.1.70), encoded by NZ_CP016211_1_13020387_13018873 or NZ_CP016211_1_14442815_14441388 or NZ_CP016211_1_15517313_15515907 or NZ_CP016211_1_2847230_2848525 or NZ_CP016211_1_6107594_6108952 or NZ_CP016211_1_6728941_6727532.
Subsystem: L-lyxonate degradation

- H2O + NADP + 2,5-Dioxopentanoate ⇌ 2 H+ + 2-Oxoglutarate + NADPH in the cytosol. 2,5-dioxopentanoate:NADP+ 5-oxidoreductase (EC 1.2.1.3, 1.1.1.70), encoded by NZ_CP016211_1_13020387_13018873 or NZ_CP016211_1_14442815_14441388 or NZ_CP016211_1_15517313_15515907 or NZ_CP016211_1_2847230_2848525 or NZ_CP016211_1_6107594_6108952 or NZ_CP016211_1_6728941_6727532.
Subsystem: D-xylose degradation V

- H+ + CoA + Homocitrate ⇌ H2O + 2-Oxoglutarate + Acetyl-CoA in the cytosol. acetyl-CoA:2-oxoglutarate C-acetyltransferase (thioester-hydrolysing, carboxymethyl forming) (EC 2.3.3.14, 4.1.3.21), no gene assigned.
Subsystem: FeMo cofactor biosynthesis

- 2 H+ + O2 + Oxalate → 2 CO2 + H2O2 in the cytosol. oxalate:oxygen oxidoreductase (EC 1.2.3.4), encoded by NZ_CP016211_1_634272_632785.
Subsystem: oxalate degradation IV

- H2O + 2 NAD + UDP-glucose ⇌ 3 H+ + 2 NADH + UDPglucuronate in the cytosol. UDP-glucose:NAD+ 6-oxidoreductase (EC 1.1.1.22), encoded by NZ_CP016211_1_5663211_5664509 or NZ_CP016211_1_6749763_6748468.
Subsystem: UDP-alpha-D-glucuronate biosynthesis (from UDP-glucose)

- H2O + 2 NAD + UDP-glucose ⇌ 3 H+ + 2 NADH + UDPglucuronate in the cytosol. UDP-glucose:NAD+ 6-oxidoreductase (EC 1.1.1.22), encoded by NZ_CP016211_1_5663211_5664509 or NZ_CP016211_1_6749763_6748468.
- UDP-N-acetylglucosamine ⇌ UDP-N-acetyl-D-galactosamine in the cytosol. UDP-N-acetyl-D-glucosamine 4-epimerase (EC 5.1.3.2), encoded by NZ_CP016211_1_6254074_6255045.
Subsystem: teichuronic acid biosynthesis (B. subtilis 168)

- ATP + Acetate ⇌ ADP + Acetylphosphate in the cytosol. ATP:acetate phosphotransferase (EC 2.7.2.15, 2.7.2.1), no gene assigned.
Subsystem: glycine degradation (Stickland reaction)

- H2O + Fosfonet → Phosphate + Acetate in the cytosol. Phosphonoacetate phosphonohydrolase (EC 3.11.1.2), encoded by NZ_CP016211_1_6106145_6107359.
Subsystem: phosphonoacetate degradation

- L-Alanine + Glyoxalate → Pyruvate + Glycine in the cytosol. L-Alanine:glyoxylate aminotransferase (EC 2.6.1.44), encoded by NZ_CP016211_1_5391883_5390735.
Subsystem: glycine biosynthesis III

- H2O + NAD + L-Alanine → Pyruvate + H+ + NH3 + NADH in the cytosol. L-Alanine:NAD+ oxidoreductase (deaminating) (EC 1.4.1.1), encoded by NZ_CP016211_1_10546880_10545774.
Subsystem: L-alanine degradation IV

- L-Alanine ⇌ D-Alanine in the cytosol. alanine racemase (EC 5.1.1.10, 5.1.1.1), encoded by NZ_CP016211_1_9609267_9608083.
Subsystem: L-alanine degradation I

- L-Alanine ⇌ D-Alanine in the cytosol. alanine racemase (EC 5.1.1.10, 5.1.1.1), encoded by NZ_CP016211_1_9609267_9608083.
Subsystem: ansatrienin biosynthesis

- L-Alanine ⇌ D-Alanine in the cytosol. alanine racemase (EC 5.1.1.10, 5.1.1.1), encoded by NZ_CP016211_1_9609267_9608083.
Subsystem: PWY-8072

- UDP-N-acetylglucosamine ⇌ UDP-N-acetyl-D-galactosamine in the cytosol. UDP-N-acetyl-D-glucosamine 4-epimerase (EC 5.1.3.2), encoded by NZ_CP016211_1_6254074_6255045.
Subsystem: UDP-N-acetyl-D-galactosamine biosynthesis I

- H2O + 2 NAD + UDP-N-acetylglucosamine ⇌ 3 H+ + 2 NADH + UDP-N-acetyl-D-glucosaminouronate in the cytosol. UDP-N-acetyl-D-glucosamine:NAD+ 6-oxidoreductase (EC 1.1.1.136), encoded by NZ_CP016211_1_11795353_11796645 or NZ_CP016211_1_14177318_14176053.
Subsystem: UDP-2,3-diacetamido-2,3-dideoxy-alpha-D-mannuronate biosynthesis

- H2O + 2 NAD + UDP-N-acetylglucosamine ⇌ 3 H+ + 2 NADH + UDP-N-acetyl-D-glucosaminouronate in the cytosol. UDP-N-acetyl-D-glucosamine:NAD+ 6-oxidoreductase (EC 1.1.1.136), encoded by NZ_CP016211_1_11795353_11796645 or NZ_CP016211_1_14177318_14176053.
Subsystem: UDP-N-acetyl-alpha-D-galactosaminuronate biosynthesis